Organism: Candidatus Methanomassiliicoccus intestinalis Issoire-Mx1. Proteins placed by automatic annotation (unreviewed entries).

Member: diphthine synthase (EC 2.1.1.98). Genes: dphB (MMINT_14280, R9TAP9)
  2-[(3S)-amino-3-carboxypropyl]-L-histidyl-[translation elongation factor 2] + 3 S-adenosyl-L-methionine = diphthine-[translation elongation factor 2] + 3 S-adenosyl-L-homocysteine + 3 H(+) [RHEA:36415]
Member: 2-(3-amino-3-carboxypropyl)histidine synthase (EC 2.5.1.108). Genes: MMINT_13250 (R9T6T2)
  L-histidyl-[translation elongation factor 2] + S-adenosyl-L-methionine = 2-[(3S)-amino-3-carboxypropyl]-L-histidyl-[translation elongation factor 2] + S-methyl-5'-thioadenosine + H(+) [RHEA:36783]

Pathway: peptidyl-diphthamide biosynthesis (protein modification) in Candidatus Methanomassiliicoccus intestinalis Issoire-Mx1.
